Purine nucleoside salvage in Rhodococcoides fascians

Class: Purine metabolism. Proteins placed by automatic annotation (unreviewed entries).

Member: purine-nucleoside phosphorylase (EC 2.4.2.1). Genes: punA (A3Q41_03301, A0A143QQ20)
  a purine 2'-deoxy-D-ribonucleoside + phosphate = a purine nucleobase + 2-deoxy-alpha-D-ribose 1-phosphate [RHEA:36431]
